FMN biosynthesis in Parvibacter caecicola

Class: Cofactor biosynthesis. Proteins placed by automatic annotation (unreviewed entries).

Sub-pathway: FMN from riboflavin (ATP route)
Step 1 of 1: riboflavin kinase (EC 2.7.1.26); FAD synthase (EC 2.7.7.2). Genes: ribF (E5982_00125, A0A4T9TCH3)
  riboflavin + ATP = FMN + ADP + H(+) [RHEA:14357]
  FMN + ATP + H(+) = FAD + diphosphate [RHEA:17237]
